MGAT4C: predicted functional interactions
Reactome functional interaction network. Organism: Homo sapiens.

- MGAT4C has a predicted functional interaction (classifier score) with B4GALT6 (0.91), GALNT12 (0.91), MAN2A2 (0.91).